# Protein biosynthesis > organelle machinery > plastidial ribosome > small ribosomal subunit proteome > component psRPS1

Organism: Eucalyptus grandis
Source: MapMan bin assignment (PLAZA 5.0)

Genes assigned to this bin (1):
- LOC104415264 (30S ribosomal protein S1, chloroplastic)

Identifier: 17.7.2.2.1
Parent bin: Protein biosynthesis > organelle machinery > plastidial ribosome > small ribosomal subunit proteome
